MapMan bin: Protein modification > tyrosine sulfation > tyrosyl protein sulfotransferase
Species: Cardamine hirsuta
Database: MapMan bin assignment (PLAZA 5.0)
Identifier: 18.6.1
Parent bin: Protein modification > tyrosine sulfation

Genes assigned to this bin (1):
- CARHR007800
